One subsystem of EMBL GEMs Hyphomonas beringensis 25B14 1, a genome-scale metabolic model of Hyphomonas beringensis 25B14 1: 14 reactions and 2 genes.
The model file names no subsystems; reactions are grouped by the subsystem or pathway that their identifiers have in BiGG, VMH, KEGG or MetaCyc, so a group may be only a fragment of its pathway.

1. DPHAPC100
   CoA + C10:0-Medium-chain length Polyhydroxyalkanoate. -> (R)-Hydroxydecanoyl-CoA + Medium-chain length Polyhydroxyalkanoate growing.  (cytosol)
   Genes: WP_034791327.1

2. PHAPC100
   (R)-Hydroxydecanoyl-CoA + Medium-chain length Polyhydroxyalkanoate growing. -> CoA + C10:0-Medium-chain length Polyhydroxyalkanoate.  (cytosol)
   Genes: WP_034791330.1

3. PHAPC120
   (R)-3-Hydroxydodecanoyl-CoA + Medium-chain length Polyhydroxyalkanoate growing. -> CoA + C12:0-Medium-chain length Polyhydroxyalkanoate.  (cytosol)
   Genes: WP_034791330.1

4. DPHAPC120
   CoA + C12:0-Medium-chain length Polyhydroxyalkanoate. -> (R)-3-Hydroxydodecanoyl-CoA + Medium-chain length Polyhydroxyalkanoate growing.  (cytosol)
   Genes: WP_034791327.1

5. PHAPC121
   (R)-Hydroxydodecanoyl-5-en-CoA + Medium-chain length Polyhydroxyalkanoate growing. -> CoA + C12:1-Medium-chain length Polyhydroxyalkanoate.  (cytosol)
   Genes: WP_034791330.1

6. DPHAPC121
   CoA + C12:1-Medium-chain length Polyhydroxyalkanoate. -> (R)-Hydroxydodecanoyl-5-en-CoA + Medium-chain length Polyhydroxyalkanoate growing.  (cytosol)
   Genes: WP_034791327.1

7. PHAPC140
   (R)-3-hydroxytetradecanoyl-coa + Medium-chain length Polyhydroxyalkanoate growing. -> CoA + C14:0-Medium-chain length Polyhydroxyalkanoate.  (cytosol)
   Genes: WP_034791330.1

8. DPHAPC140
   CoA + C14:0-Medium-chain length Polyhydroxyalkanoate. -> (R)-3-hydroxytetradecanoyl-coa + Medium-chain length Polyhydroxyalkanoate growing.  (cytosol)
   Genes: WP_034791327.1

9. PHAPC141
   (R)-3-hydroxy-cis-myristol-7-eoyl-CoA + Medium-chain length Polyhydroxyalkanoate growing. -> CoA + C14:1-Medium-chain length Polyhydroxyalkanoate.  (cytosol)
   Genes: WP_034791330.1

10. DPHAPC141
   CoA + C14:1-Medium-chain length Polyhydroxyalkanoate. -> (R)-3-hydroxy-cis-myristol-7-eoyl-CoA + Medium-chain length Polyhydroxyalkanoate growing.  (cytosol)
   Genes: WP_034791327.1

11. PHAPC60
   (R)-Hydroxyhexanoyl-CoA + Medium-chain length Polyhydroxyalkanoate growing. -> CoA + C6:0-Medium-chain length Polyhydroxyalkanoate  (cytosol)
   Genes: WP_034791330.1

12. DPHAPC60
   CoA + C6:0-Medium-chain length Polyhydroxyalkanoate -> (R)-Hydroxyhexanoyl-CoA + Medium-chain length Polyhydroxyalkanoate growing.  (cytosol)
   Genes: WP_034791327.1

13. PHAPC80
   (R)-Hydroxyoctanoyl-CoA + Medium-chain length Polyhydroxyalkanoate growing. -> CoA + C8:0-Medium-chain length Polyhydroxyalkanoate.  (cytosol)
   Genes: WP_034791330.1

14. DPHAPC80
   CoA + C8:0-Medium-chain length Polyhydroxyalkanoate. -> (R)-Hydroxyoctanoyl-CoA + Medium-chain length Polyhydroxyalkanoate growing.  (cytosol)
   Genes: WP_034791327.1

Subsystem: PHAs Metabolism